Pathway: Quorum sensing - Bradyrhizobium daqingense
KEGG pathway bdg02024
Organism: Bradyrhizobium daqingense (Prokaryotes > Bacteria > Alphaproteobacteria > Bradyrhizobium)
Projected from a reference pathway through KEGG orthologs, so not all of it need apply to this organism.
Only part of this genome's gene assignments is listed here.
Class: Cellular Processes > Cellular community - prokaryotes

## Genes
  pimA (LPJ38_00560): dicarboxylate--CoA ligase PimA [K01897; EC 6.2.1.3]
  LPJ38_01050: AMP-binding protein [K01897; EC 6.2.1.3]
  LPJ38_02550: AMP-binding protein [K01897; EC 6.2.1.3]
  LPJ38_08840: long-chain fatty acid--CoA ligase [K01897; EC 6.2.1.3]
  LPJ38_09090: AMP-binding protein [K01897; EC 6.2.1.3]
  LPJ38_17780: AMP-binding protein [K01897; EC 6.2.1.3]
  LPJ38_19945: AMP-binding protein [K01897; EC 6.2.1.3]
  LPJ38_20030: AMP-binding protein [K01897; EC 6.2.1.3]
  LPJ38_31815: long-chain fatty acid--CoA ligase [K01897; EC 6.2.1.3]
  LPJ38_21310: ABC transporter ATP-binding protein [K01995]
  LPJ38_03070: branched-chain amino acid ABC transporter permease [K01997]
  LPJ38_17645: branched-chain amino acid ABC transporter permease [K01997]
  LPJ38_19535: branched-chain amino acid ABC transporter permease [K01997]
  LPJ38_22165: branched-chain amino acid ABC transporter permease [K01997]
  LPJ38_00700: ABC transporter substrate-binding protein [K01999]
  LPJ38_01045: ABC transporter substrate-binding protein [K01999]
  LPJ38_02235: ABC transporter substrate-binding protein [K01999]
  LPJ38_02265: ABC transporter substrate-binding protein [K01999]
  LPJ38_02625: ABC transporter substrate-binding protein [K01999]
  LPJ38_06500: ABC transporter substrate-binding protein [K01999]
  LPJ38_09095: ABC transporter substrate-binding protein [K01999]
  LPJ38_09925: ABC transporter substrate-binding protein [K01999]
  LPJ38_13040: ABC transporter substrate-binding protein [K01999]
  LPJ38_13470: ABC transporter substrate-binding protein [K01999]
  LPJ38_14520: ABC transporter substrate-binding protein [K01999]
  LPJ38_19545: ABC transporter substrate-binding protein [K01999]
  LPJ38_22160: ABC transporter substrate-binding protein [K01999]
  LPJ38_30530: branched-chain amino acid ABC transporter substrate-binding protein [K01999]
  LPJ38_00985: ABC transporter ATP-binding protein [K02031]
  LPJ38_19230: ABC transporter ATP-binding protein [K02031]
  LPJ38_20220: ABC transporter ATP-binding protein [K02031]
  LPJ38_30195: ABC transporter ATP-binding protein [K02031]
  LPJ38_17385: dipeptide ABC transporter ATP-binding protein [K02032]
  LPJ38_25015: extracellular solute-binding protein [K02035]
  LPJ38_29940: ABC transporter ATP-binding protein [K02052]
  LPJ38_11825: ABC transporter permease [K02053]
  LPJ38_29950: ABC transporter permease [K02054]
  LPJ38_36295: ABC transporter substrate-binding protein [K02055]
  secA (LPJ38_06225): preprotein translocase subunit SecA [K03070; EC 7.4.2.8]
  secB (LPJ38_04385): protein-export chaperone SecB [K03071]
  secE (LPJ38_28670): preprotein translocase subunit SecE [K03073]
  secG (LPJ38_25805): preprotein translocase subunit SecG [K03075]
  secY (LPJ38_28485): preprotein translocase subunit SecY [K03076]
  ffh (LPJ38_05145): signal recognition particle protein [K03106; EC 3.6.5.4]
  ftsY (LPJ38_05185): signal recognition particle-docking protein FtsY [K03110]
  yajC (LPJ38_25520): preprotein translocase subunit YajC [K03210]
  yidC (LPJ38_08125): membrane protein insertase YidC [K03217]
  hfq (LPJ38_24515): host factor-I protein [K03666]
  trbL (LPJ38_07385): P-type conjugative transfer protein TrbL [K07344]
  LPJ38_13585: response regulator transcription factor [K07667]
  LPJ38_03290: cyclic nucleotide-binding domain-containing protein [K10914]
  LPJ38_05830: Crp/Fnr family transcriptional regulator [K10914]
  LPJ38_08590: cyclic nucleotide-binding domain-containing protein [K10914]
  LPJ38_31805: Crp/Fnr family transcriptional regulator [K10914]
  LPJ38_32165: Crp/Fnr family transcriptional regulator [K10914]
  ribD (LPJ38_27200): diaminohydroxyphosphoribosylaminopyrimidine deaminase / 5-amino-6-(5-phosphoribosylamino)uracil reductase [K11752; EC 3.5.4.26, 1.1.1.193]
  LPJ38_24335: efflux transporter outer membrane subunit [K18139]
  LPJ38_17340: efflux RND transporter periplasmic adaptor subunit [K18306]
  LPJ38_17345: MexW/MexI family multidrug efflux RND transporter permease subunit [K18307]
  trbJ (LPJ38_07375): P-type conjugative transfer protein TrbJ [K20266]
  trbB (LPJ38_07355): P-type conjugative transfer ATPase TrbB [K20527; EC 7.4.2.8]
  LPJ38_07360: TrbC/VirB2 family protein [K20528]
  LPJ38_07365: VirB3 family type IV secretion system protein [K20529]
  LPJ38_07370: conjugal transfer protein TrbE [K20530; EC 7.4.2.8]
  LPJ38_07390: conjugal transfer protein TrbF [K20531]
  trbG (LPJ38_07395): P-type conjugative transfer protein TrbG [K20532]
  LPJ38_07400: TrbI/VirB10 family protein [K20533]
